# Coenzyme metabolism > NAD/NADP biosynthesis > Preiss-Handler salvage pathway

Organism: Brassica oleracea
Source: MapMan bin assignment (PLAZA 5.0)

Coenzyme metabolism > NAD/NADP biosynthesis > Preiss-Handler salvage pathway > nicotinamidase (NIC) (2):
- BolC2t12145H
- BolC8t51620H

Coenzyme metabolism > NAD/NADP biosynthesis > Preiss-Handler salvage pathway > nicotinate phosphoribosyltransferase (NAPRT) (2):
- BolC7t46641H
- BolC8t51562H

Identifier: 7.9.2
Parent bin: Coenzyme metabolism > NAD/NADP biosynthesis
Child terms with annotated genes: Coenzyme metabolism > NAD/NADP biosynthesis > Preiss-Handler salvage pathway > nicotinamidase (NIC) (2); Coenzyme metabolism > NAD/NADP biosynthesis > Preiss-Handler salvage pathway > nicotinate phosphoribosyltransferase (NAPRT) (2)
